Thiamine diphosphate biosynthesis in Pseudomonas eucalypticola

Class: Cofactor biosynthesis. Proteins placed by automatic annotation (unreviewed entries).

Sub-pathway: 4-methyl-5-(2-phosphoethyl)-thiazole from 5-(2-hydroxyethyl)-4-methylthiazole
Step 1 of 1: hydroxyethylthiazole kinase (EC 2.7.1.50). Genes: thiM (HWQ56_12725, A0A7D5D770)
  5-(2-hydroxyethyl)-4-methylthiazole + ATP = 4-methyl-5-(2-phosphooxyethyl)-thiazole + ADP + H(+) [RHEA:24212]

Sub-pathway: thiamine phosphate from 4-amino-2-methyl-5-diphosphomethylpyrimidine and 4-methyl-5-(2-phosphoethyl)-thiazole
Step 1 of 1: thiamine phosphate synthase (EC 2.5.1.3). Genes: thiE (HWQ56_25290, A0A7D5H8M3)
  2-[(2R,5Z)-2-carboxy-4-methylthiazol-5(2H)-ylidene]ethyl phosphate + 4-amino-2-methyl-5-(diphosphooxymethyl)pyrimidine + 2 H(+) = thiamine phosphate + CO2 + diphosphate [RHEA:47844]
  4-methyl-5-(2-phosphooxyethyl)-thiazole + 4-amino-2-methyl-5-(diphosphooxymethyl)pyrimidine + H(+) = thiamine phosphate + diphosphate [RHEA:22328]
  2-(2-carboxy-4-methylthiazol-5-yl)ethyl phosphate + 4-amino-2-methyl-5-(diphosphooxymethyl)pyrimidine + 2 H(+) = thiamine phosphate + CO2 + diphosphate [RHEA:47848]

Sub-pathway: thiamine diphosphate from thiamine phosphate
Step 1 of 1: thiamine-phosphate kinase (EC 2.7.4.16). Genes: thiL (HWQ56_25645, A0A7D5D9G8)
  thiamine phosphate + ATP = thiamine diphosphate + ADP [RHEA:15913]

Not placed at a step:
Member: tRNA uracil 4-sulfurtransferase (EC 2.8.1.4). Genes: thiI (HWQ56_02030, A0A7D5D4A1)
  [ThiI sulfur-carrier protein]-S-sulfanyl-L-cysteine + a uridine in tRNA + 2 reduced [2Fe-2S]-[ferredoxin] + ATP + H(+) = [ThiI sulfur-carrier protein]-L-cysteine + a 4-thiouridine in tRNA + 2 oxidized [2Fe-2S]-[ferredoxin] + AMP + diphosphate [RHEA:24176]
  [ThiS sulfur-carrier protein]-C-terminal Gly-Gly-AMP + S-sulfanyl-L-cysteinyl-[cysteine desulfurase] + AH2 = [ThiS sulfur-carrier protein]-C-terminal-Gly-aminoethanethioate + L-cysteinyl-[cysteine desulfurase] + A + AMP + 2 H(+) [RHEA:43340]
Member: phosphomethylpyrimidine synthase (EC 4.1.99.17). Genes: thiC (HWQ56_02615, A0A7D5D4R9)
  5-amino-1-(5-phospho-beta-D-ribosyl)imidazole + S-adenosyl-L-methionine = 4-amino-2-methyl-5-(phosphooxymethyl)pyrimidine + CO + 5'-deoxyadenosine + formate + L-methionine + 3 H(+) [RHEA:24840]
Member: thiazole synthase (EC 2.8.1.10). Genes: thiG (HWQ56_27145, A0A7D5DAR3)
  [ThiS sulfur-carrier protein]-C-terminal-Gly-aminoethanethioate + 2-iminoacetate + 1-deoxy-D-xylulose 5-phosphate = [ThiS sulfur-carrier protein]-C-terminal Gly-Gly + 2-[(2R,5Z)-2-carboxy-4-methylthiazol-5(2H)-ylidene]ethyl phosphate + 2 H2O + H(+) [RHEA:26297]
Other members. Genes: thiO (HWQ56_24735, A0A7D5H2T0), HWQ56_25285 (A0A7D5HRI5)
